Isopentenyl diphosphate biosynthesis via DXP pathway in Streptomyces longwoodensis

Class: Isoprenoid biosynthesis. Proteins placed by automatic annotation (unreviewed entries).

Sub-pathway: isopentenyl diphosphate from 1-deoxy-D-xylulose 5-phosphate
Step 1 of 6: 1-deoxy-D-xylulose-5-phosphate reductoisomerase (EC 1.1.1.267). Genes: dxr (AQJ30_27095, A0A101QSD2)
  2-C-methyl-D-erythritol 4-phosphate + NADP(+) = 1-deoxy-D-xylulose 5-phosphate + NADPH + H(+) [RHEA:13717]
Step 2 of 6: 2-C-methyl-D-erythritol 4-phosphate cytidylyltransferase (EC 2.7.7.60). Genes: ispD (AQJ30_32765, A0A101QPP3), ispD (AQJ30_17390, A0A101QWH6)
  2-C-methyl-D-erythritol 4-phosphate + CTP + H(+) = 4-CDP-2-C-methyl-D-erythritol + diphosphate [RHEA:13429]
Step 3 of 6: 4-(cytidine 5'-diphospho)-2-C-methyl-D-erythritol kinase (EC 2.7.1.148). Genes: ispE (AQJ30_16215, A0A101QXN9)
  4-CDP-2-C-methyl-D-erythritol + ATP = 4-CDP-2-C-methyl-D-erythritol 2-phosphate + ADP + H(+) [RHEA:18437]
Step 4 of 6: 2-C-methyl-D-erythritol 2,4-cyclodiphosphate synthase (EC 4.6.1.12). Genes: ispF (AQJ30_17385, A0A101QWV6)
  4-CDP-2-C-methyl-D-erythritol 2-phosphate = 2-C-methyl-D-erythritol 2,4-cyclic diphosphate + CMP [RHEA:23864]
Step 5 of 6: (E)-4-hydroxy-3-methylbut-2-enyl-diphosphate synthase (flavodoxin) (EC 1.17.7.3). Genes: ispG (AQJ30_27105, A0A101QSA4)
  (2E)-4-hydroxy-3-methylbut-2-enyl diphosphate + oxidized [flavodoxin] + H2O + 2 H(+) = 2-C-methyl-D-erythritol 2,4-cyclic diphosphate + reduced [flavodoxin] [RHEA:43604]
Step 6 of 6: 4-hydroxy-3-methylbut-2-enyl diphosphate reductase (EC 1.17.7.4). Genes: ispH (AQJ30_36045, A0A117QK80)
  isopentenyl diphosphate + 2 oxidized [2Fe-2S]-[ferredoxin] + H2O = (2E)-4-hydroxy-3-methylbut-2-enyl diphosphate + 2 reduced [2Fe-2S]-[ferredoxin] + 2 H(+) [RHEA:24488]
  dimethylallyl diphosphate + 2 oxidized [2Fe-2S]-[ferredoxin] + H2O = (2E)-4-hydroxy-3-methylbut-2-enyl diphosphate + 2 reduced [2Fe-2S]-[ferredoxin] + 2 H(+) [RHEA:24825]
